Organism: Chlamydomonas eustigma. Proteins placed by automatic annotation (unreviewed entries).

Sub-pathway: selenocysteinyl-tRNA(Sec) from L-seryl-tRNA(Sec) (archaeal/eukaryal route)
Step 2 of 2: O-phospho-L-seryl-tRNA(Sec):L-selenocysteinyl-tRNA synthase (EC 2.9.1.2). Genes: CEUSTIGMA_g7279.t1 (A0A250XAB8)
  O-phospho-L-seryl-tRNA(Sec) + selenophosphate + H2O = L-selenocysteinyl-tRNA(Sec) + 2 phosphate [RHEA:25041]

Pathway: selenocysteinyl-tRNA(Sec) biosynthesis (aminoacyl-trna biosynthesis) in Chlamydomonas eustigma.
